Organism: Paenisporosarcina cavernae. Proteins placed by automatic annotation (unreviewed entries).

Sub-pathway: S-adenosyl-L-methionine from L-methionine
Step 1 of 1: methionine adenosyltransferase (EC 2.5.1.6). Genes: metK (D3873_08390, A0A385YTT0)
  L-methionine + ATP + H2O = S-adenosyl-L-methionine + phosphate + diphosphate [RHEA:21080]

Pathway: S-adenosyl-L-methionine biosynthesis (amino-acid biosynthesis) in Paenisporosarcina cavernae.
